Siroheme biosynthesis in Bordetella trematum

Class: Porphyrin-containing compound metabolism. Proteins placed by automatic annotation (unreviewed entries).

Sub-pathway: sirohydrochlorin from precorrin-2
Step 1 of 1: precorrin-2 dehydrogenase (EC 1.3.1.76). Genes: cysG (SAMEA3906487_02155, A0A157SJ00)
  precorrin-2 + NAD(+) = sirohydrochlorin + NADH + 2 H(+) [RHEA:15613]

Not placed at a step:
Other members. Genes: cysG1 (SAMEA3906487_02154, A0A157SIM7)
